Steroid biosynthesis - Natronorubrum daqingense
KEGG pathway hda00100
Organism: Natronorubrum daqingense (Prokaryotes > Archaea > Methanobacteriota > Natronorubrum)
Derived from the reference map by orthology, which does not show that the pathway is active here.
Class: Metabolism > Lipid metabolism

[Reactions]
* trans,trans-Farnesyl diphosphate => Presqualene diphosphate. 2 trans,trans-Farnesyl diphosphate <=> Diphosphate + Presqualene diphosphate (R00702, EC 2.5.1.21). Catalysed by farnesyl-diphosphate farnesyltransferase: BB347_02735.
* Presqualene diphosphate => Squalene. Presqualene diphosphate + NADPH + H+ <=> Diphosphate + Squalene + NADP+ (R02872, EC 2.5.1.21). Catalysed by farnesyl-diphosphate farnesyltransferase: BB347_02735.
